Streptococcus pneumoniae isolate GPS_ZA_821-sc-1950967
======================================================

Carbohydrate-active enzymes of this genome, by CAZy family (locus or protein name [GenBank protein]).
Taxonomy ID: 1313
Lineage: cellular organisms; Bacteria; Bacillati; Bacillota; Bacilli; Lactobacillales; Streptococcaceae; Streptococcus
Glycoside Hydrolases (GH) in 42 proteins; GlycosylTransferases (GT) in 37 proteins; Carbohydrate Esterases (CE) in 3 proteins; Carbohydrate-Binding Modules (CBM) in 16 proteins

GH1
  SAMEA2553885_00560 (BglH) [VGM84562.1]
  SAMEA2553885_01886 (Gmud_2) (fragment) [VGM85840.1]
  SAMEA2553885_00698 (Bgla_2) (fragment) [VGM84696.1]
  SAMEA2553885_00297 (Gmud_1) [VGM84306.1]
  SAMEA2553885_00469 (Lacg_1) [VGM84474.1]
  SAMEA2553885_00328 (Bgla_1) [VGM84336.1]
  SAMEA2553885_01098 (Lacg_2) [VGM85086.1]
GH2+CBM71+CBM71
  SAMEA2553885_00618 (LacZ) [VGM84620.1]
GH13
  SAMEA2553885_01745 (GtfA) [VGM85719.1]
  SAMEA2553885_01733 (TreA) [VGM85707.1]
  SAMEA2553885_00350 (DexB) [VGM84358.1]
  SAMEA2553885_00997 (BbmA) [VGM84987.1]
  SAMEA2553885_01267 (AmyS) [VGM85251.1]
GH20
  SAMEA2553885_02009 [VGM85963.1]
GH20+GH20
  SAMEA2553885_00098 (Strh_1) [VGM84109.1]
GH23
  SAMEA2553885_00980 [VGM84970.1]
GH25
  SAMEA2553885_01435 (Lytb_6) [VGM85417.1]
  SAMEA2553885_00942 [VGM84935.1]
GH29
  SAMEA2553885_02014 [VGM85968.1]
  SAMEA2553885_02029 [VGM85983.1]
GH31
  SAMEA2553885_00337 (YicI) [VGM84345.1]
GH32
  SAMEA2553885_01655 (SacA) [VGM85632.1]
  SAMEA2553885_01576 (ScrB) [VGM85555.1]
GH35
  SAMEA2553885_00100 (BgA) [VGM84111.1]
GH36
  SAMEA2553885_02027 (Rafa_2) [VGM85981.1]
  SAMEA2553885_01750 (Rafa_1) [VGM85724.1]
  SAMEA2553885_02028 [VGM85982.1]
GH38
  SAMEA2553885_02011 (MngB) [VGM85965.1]
GH73
  SAMEA2553885_00921 (Lytb_5) [VGM84914.1]
GH77
  SAMEA2553885_01964 (MalQ) [VGM85918.1]
GH85+CBM32
  SAMEA2553885_00488 (Strh_2) [VGM84491.1]
GH92
  SAMEA2553885_02013 [VGM85967.1]
GH95
  SAMEA2553885_01508 [VGM85488.1]
GH101+CBM32
  SAMEA2553885_00372 [VGM84380.1]
GH125
  SAMEA2553885_02012 [VGM85966.1]
GH185
  SAMEA2553885_00467 [VGM84472.1]
GT2
  SAMEA2553885_00176 (Kfoc_2) [VGM84187.1]
  SAMEA2553885_01615 (fragment) [VGM85594.1]
  SAMEA2553885_00116 (fragment) [VGM84127.1]
  SAMEA2553885_01622 (Hyad_3) [VGM85601.1]
  SAMEA2553885_01251 (Hyad_1) [VGM85235.1]
  SAMEA2553885_01616 (Kfoc_4) (fragment) [VGM85595.1]
  SAMEA2553885_00115 (Kfoc_1) (fragment) [VGM84126.1]
  SAMEA2553885_01464 (YfdH) [VGM85445.1]
  SAMEA2553885_00133 (PgaC) [VGM84144.1]
  SAMEA2553885_01619 (Hyad_2) [VGM85598.1]
  SAMEA2553885_00363 (Kfoc_3) [VGM84371.1]
GT4
  SAMEA2553885_00361 (fragment) [VGM84369.1]
  SAMEA2553885_01252 (CotsA) [VGM85236.1]
  SAMEA2553885_01013 (MgtA) [VGM85002.1]
  SAMEA2553885_00175 (fragment) [VGM84186.1]
  SAMEA2553885_01609 (TagE) [VGM85588.1]
  SAMEA2553885_01012 (MshA) [VGM85001.1]
GT5
  SAMEA2553885_01061 (GlgA) [VGM85049.1]
GT8
  SAMEA2553885_01624 (fragment) [VGM85603.1]
  SAMEA2553885_01625 (Gspa_6) [VGM85604.1]
  SAMEA2553885_00360 (Gspa_1) (fragment) [VGM84368.1]
  SAMEA2553885_01617 (Gspa_2) [VGM85596.1]
  SAMEA2553885_01608 [VGM85587.1]
  SAMEA2553885_01623 (Gspa_5) [VGM85602.1]
  SAMEA2553885_01618 (Gspa_3) [VGM85597.1]
GT8+GT101
  SAMEA2553885_01620 (Gspa_4) [VGM85599.1]
GT28
  SAMEA2553885_00659 (MurG) [VGM84661.1]
GT35
  SAMEA2553885_01963 (MalP) [VGM85917.1]
GT51
  SAMEA2553885_01956 (Pona_3) [VGM85910.1]
  SAMEA2553885_01878 (Pona_2) [VGM85832.1]
  SAMEA2553885_00373 (Pona_1) [VGM84381.1]
GT113
  SAMEA2553885_01621 [VGM85600.1]
GT119
  SAMEA2553885_01003 (FtsW) [VGM84993.1]
  SAMEA2553885_00764 (RodA) [VGM84762.1]
GT121
  SAMEA2553885_01744 [VGM85718.1]
GT131
  SAMEA2553885_00364 [VGM84372.1]
CE4
  SAMEA2553885_01346 (XynD) [VGM85329.1]
CE7
  SAMEA2553885_01549 (CaH) [VGM85528.1]
CE9
  SAMEA2553885_02172 (NagA) [VGM86109.1]
CBM34
  SAMEA2553885_00996 (fragment) [VGM84986.1]
CBM40+GH33
  SAMEA2553885_01547 (Nana_3) [VGM85526.1]
CBM40+GH33+GH33
  SAMEA2553885_01541 (NanB) [VGM85520.1]
CBM41+CBM41+CBM48+GH13
  SAMEA2553885_00300 (PulA) [VGM84309.1]
CBM41+CBM48+GH13
  SAMEA2553885_01056 (AmyX) [VGM85044.1]
CBM47
  SAMEA2553885_00790 (fragment) [VGM84788.1]
  SAMEA2553885_00791 (Ply_1) (fragment) [VGM84789.1]
CBM48+GH13
  SAMEA2553885_01058 (GlgB) [VGM85046.1]
CBM50
  SAMEA2553885_02165 [VGM86102.1]
  SAMEA2553885_00139 (XlyA) [VGM84150.1]
CBM51+CBM51+GH98
  SAMEA2553885_02026 [VGM85980.1]